Pyridoxal 5'-phosphate biosynthesis in Flexilinea flocculi

Class: Cofactor biosynthesis. Proteins placed by automatic annotation (unreviewed entries).

Member: pyridoxal 5'-phosphate synthase (glutamine hydrolyzing) (EC 4.3.3.6). Genes: pdxS (ATC1_131624, A0A0S7BY15)
  aldehydo-D-ribose 5-phosphate + D-glyceraldehyde 3-phosphate + L-glutamine = pyridoxal 5'-phosphate + L-glutamate + phosphate + 3 H2O + H(+) [RHEA:31507]
Member: pyridoxal 5'-phosphate synthase (glutamine hydrolyzing) (EC 4.3.3.6); glutaminase (EC 3.5.1.2). Genes: pdxT (ATC1_131623, A0A0S7BZ16)
  aldehydo-D-ribose 5-phosphate + D-glyceraldehyde 3-phosphate + L-glutamine = pyridoxal 5'-phosphate + L-glutamate + phosphate + 3 H2O + H(+) [RHEA:31507]
  L-glutamine + H2O = L-glutamate + NH4(+) [RHEA:15889]
